# Carbohydrate metabolism > nucleotide sugar biosynthesis > UDP-D-xylose biosynthesis

Organism: Asparagus officinalis
Source: MapMan bin assignment (PLAZA 5.0)

Carbohydrate metabolism > nucleotide sugar biosynthesis > UDP-D-xylose biosynthesis > UDP-D-glucuronic acid decarboxylase (6):
evm.TU.AsparagusV1_02.201.V1.1, evm.TU.AsparagusV1_07.245.V1.1, evm.TU.AsparagusV1_08.3479.V1.1, evm.TU.AsparagusV1_07.289.V1.1, evm.TU.AsparagusV1_07.952.V1.1, evm.TU.AsparagusV1_02.164.V1.1

Carbohydrate metabolism > nucleotide sugar biosynthesis > UDP-D-xylose biosynthesis > UDP-D-apiose / UPD-D-xylose synthetase (1):
evm.TU.AsparagusV1_08.1451.V1.1

Identifier: 3.13.5
Parent bin: Carbohydrate metabolism > nucleotide sugar biosynthesis
Child terms with annotated genes: Carbohydrate metabolism > nucleotide sugar biosynthesis > UDP-D-xylose biosynthesis > UDP-D-glucuronic acid decarboxylase (6); Carbohydrate metabolism > nucleotide sugar biosynthesis > UDP-D-xylose biosynthesis > UDP-D-apiose / UPD-D-xylose synthetase (1)
